# Gast
Organism: Rattus norvegicus (translated from human by orthology)
Evidence: text mining, prediction, high-throughput screens or automatic expansion of pathway diagrams; not curated as such by hand
Identifier: P04563
Protein name: Gastrin

Text-mined or predicted regulation:
Erbb4 acts on Gast [NetworKIN; PMID 17570479]
Fyn acts on Gast [NetworKIN; PMID 17570479]
Irf1 induces transcription of Gast [ExTRI; PMID 12466898, 9491997, 9795374]
Crem induces transcription of Gast [ExTRI; PMID 10660591, 17185632]
Neurog3 induces transcription of Gast [ExTRI; PMID 22570716, 23940571]
Sp3 induces transcription of Gast [ExTRI, GEREDB; PMID 10580833, 9271241]
A6HC66 induces transcription of Gast [ExTRI; PMID 22593272]
A6HJ62 induces transcription of Gast [ExTRI; PMID 24433040]
A6I636 induces transcription of Gast [ExTRI; PMID 10075714]
A6IUK8 induces transcription of Gast [ExTRI; PMID 16636659]
A6IW45 induces transcription of Gast [ExTRI; PMID 18347062]
Arnt induces transcription of Gast [ExTRI; PMID 22593272]
Arx (Homeobox protein ARX) induces transcription of Gast [ExTRI; PMID 22570716]
Cebpb (CCAAT/enhancer-binding protein beta) induces transcription of Gast [ExTRI; PMID 12244038]
Egr1 induces transcription of Gast [ExTRI; PMID 17889508]
Esr1 induces transcription of Gast [ExTRI; PMID 9520467]
Hsf1 induces transcription of Gast [ExTRI; PMID 17427945]
Id3 (DNA-binding protein inhibitor ID-3) induces transcription of Gast [ExTRI; PMID 20830706]
Klf2 (Krueppel-like factor 2) induces transcription of Gast [ExTRI; PMID 14670968]
Nkx2-2 induces transcription of Gast [ExTRI; PMID 23940571]
Pitx2 (Pituitary homeobox 2) induces transcription of Gast [ExTRI; PMID 22046138]
Ptf1a (Pancreas transcription factor 1 subunit alpha) induces transcription of Gast [ExTRI; PMID 20830706]
Ssrp1 (FACT complex subunit SSRP1) induces transcription of Gast [ExTRI; PMID 24363439]
Zglp1 induces transcription of Gast [ExTRI; PMID 22570716]
Phosphorylation at Tyr87 by Erbb4 [KEA; PMID 17570479]; Fyn [KEA; PMID 17570479]